Target: SEPTIN12
Organism: Homo sapiens
Evidence: text mining, prediction, high-throughput screens or automatic expansion of pathway diagrams; not curated as such by hand
Identifier: Q8IYM1
Protein name: Septin-12

Text-mined or predicted regulation:
- Transcription factors without a cited paper, each regulates transcription of SEPTIN12: E2F1, GATA3 [JASPAR, PAZAR, DoRothEA confidence C]; FOS, FOXA1, HNF4A [PAZAR, DoRothEA confidence D]